Organism: Sediminihaliea albiluteola. Proteins placed by automatic annotation (unreviewed entries).

Sub-pathway: sulfite from sulfate
Step 1 of 3: sulfate adenylyltransferase (EC 2.7.7.4). Genes: sat (H2508_07315, A0A7W2TVW3)
  sulfate + ATP + H(+) = adenosine 5'-phosphosulfate + diphosphate [RHEA:18133]
Step 2 of 3: adenylyl-sulfate kinase (EC 2.7.1.25). Genes: cysC (H2508_07320, A0A7W2TVZ0)
  adenosine 5'-phosphosulfate + ATP = 3'-phosphoadenylyl sulfate + ADP + H(+) [RHEA:24152]

Pathway: hydrogen sulfide biosynthesis (sulfur metabolism) in Sediminihaliea albiluteola.
